Glycolysis / Gluconeogenesis - Syntrophotalea carbinolica
KEGG pathway pca00010
Organism: Syntrophotalea carbinolica (Prokaryotes > Bacteria > Thermodesulfobacteriota > Syntrophotalea)
Projected from a reference pathway through KEGG orthologs, so not all of it need apply to this organism.
Class: Metabolism > Carbohydrate metabolism

Glycolysis is the process of converting glucose into pyruvate and generating small amounts of ATP (energy) and NADH (reducing power). It is a central pathway that produces important precursor metabolites: six-carbon compounds of glucose-6P and fructose-6P and three-carbon compounds of glycerone-P, glyceraldehyde-3P, glycerate-3P, phosphoenolpyruvate, and pyruvate. Acetyl-CoA, another important precursor metabolite, is produced by oxidative decarboxylation of pyruvate. When the enzyme genes of this pathway are examined in completely sequenced genomes, the reaction steps of three-carbon compounds from glycerone-P to pyruvate form a conserved core module, which is found in almost all organisms and which sometimes contains operon structures in bacterial genomes. Gluconeogenesis is a synthesis pathway of glucose from noncarbohydrate precursors. It is essentially a reversal of glycolysis with minor variations of alternative paths.

## Glycolysis (Embden-Meyerhof pathway), glucose => pyruvate (module M00001, complete in this genome)
(1) alpha-D-Glucose => alpha-D-Glucose 6-phosphate. ATP + alpha-D-Glucose <=> ADP + alpha-D-Glucose 6-phosphate (R01786, EC 2.7.1.2). Catalysed by glucokinase: Pcar_1507.
(2) alpha-D-Glucose 6-phosphate <=> D-Fructose 6-phosphate (R13199, EC 5.3.1.9). Catalysed by glucose-6-phosphate isomerase: pgi (Pcar_2367).
(3) D-Fructose 6-phosphate => D-Fructose 1,6-bisphosphate. ATP + D-Fructose 6-phosphate <=> ADP + D-Fructose 1,6-bisphosphate (R00756, EC 2.7.1.11). Catalysed by ATP-dependent phosphofructokinase / diphosphate-dependent phosphofructokinase: pfk-3 (Pcar_1542), pfk-1 (Pcar_1508).
(4) D-Fructose 1,6-bisphosphate <=> Glycerone phosphate + D-Glyceraldehyde 3-phosphate (R01068, EC 4.1.2.13). Catalysed by fructose-bisphosphate aldolase, class II: fba (Pcar_2253); fructose-bisphosphate aldolase, class I: fbaB (Pcar_2804).
(5) Glycerone phosphate <=> D-Glyceraldehyde 3-phosphate. D-Glyceraldehyde 3-phosphate <=> Glycerone phosphate (R01015, EC 5.3.1.1). Catalysed by triosephosphate isomerase (TIM): tpi (Pcar_1333).
(6) D-Glyceraldehyde 3-phosphate <=> 3-Phospho-D-glyceroyl phosphate. D-Glyceraldehyde 3-phosphate + Orthophosphate + NAD+ <=> 3-Phospho-D-glyceroyl phosphate + NADH + H+ (R01061, EC 1.2.1.12). Catalysed by glyceraldehyde 3-phosphate dehydrogenase (phosphorylating): gapB (Pcar_2254), gapA (Pcar_1331), gapC (Pcar_2624).
(7) 3-Phospho-D-glyceroyl phosphate <=> 3-Phospho-D-glycerate. ATP + 3-Phospho-D-glycerate <=> ADP + 3-Phospho-D-glyceroyl phosphate (R01512, EC 2.7.2.3). Catalysed by phosphoglycerate kinase: pgk (Pcar_1332).
(8) 3-Phospho-D-glycerate <=> 2-Phospho-D-glycerate. 2-Phospho-D-glycerate <=> 3-Phospho-D-glycerate (R01518, EC 5.4.2.12). Catalysed by 2,3-bisphosphoglycerate-independent phosphoglycerate mutase: gpmI (Pcar_2574); 2,3-bisphosphoglycerate-independent phosphoglycerate mutase: Pcar_1514, apgM (Pcar_0824).
(9) 2-Phospho-D-glycerate <=> Phosphoenolpyruvate. 2-Phospho-D-glycerate <=> Phosphoenolpyruvate + H2O (R00658, EC 4.2.1.11). Catalysed by enolase 1/2/3: eno (Pcar_1230).
(10) Phosphoenolpyruvate => Pyruvate. ATP + Pyruvate <=> ADP + Phosphoenolpyruvate (R00200, EC 2.7.1.40). Catalysed by pyruvate kinase: pyk (Pcar_2983).

## Gluconeogenesis, oxaloacetate => fructose-6P (module M00003, complete in this genome)
(1) Oxaloacetate => Phosphoenolpyruvate. GTP + Oxaloacetate <=> GDP + Phosphoenolpyruvate + CO2 (R00431, EC 4.1.1.32). Catalysed by phosphoenolpyruvate carboxykinase (GTP): pckA (Pcar_1766). Alternatively: ITP + Oxaloacetate <=> IDP + Phosphoenolpyruvate + CO2 (R00726, EC 4.1.1.32). Catalysed by phosphoenolpyruvate carboxykinase (GTP): pckA.
(2) Phosphoenolpyruvate <=> 2-Phospho-D-glycerate. Reaction R00658 (eno), as in step 9 of module M00001.
(3) 2-Phospho-D-glycerate <=> 3-Phospho-D-glycerate. Reaction R01518 (gpmI, Pcar_1514, apgM), as in step 8 of module M00001.
(4) 3-Phospho-D-glycerate <=> 3-Phospho-D-glyceroyl phosphate. Reaction R01512 (pgk), as in step 7 of module M00001.
(5) 3-Phospho-D-glyceroyl phosphate <=> D-Glyceraldehyde 3-phosphate. Reaction R01061 (gapB, gapA, gapC), as in step 6 of module M00001.
(6) D-Glyceraldehyde 3-phosphate <=> Glycerone phosphate. Reaction R01015 (tpi), as in step 5 of module M00001.
(7) Glycerone phosphate + D-Glyceraldehyde 3-phosphate <=> D-Fructose 1,6-bisphosphate. Reaction R01068 (fba, fbaB), as in step 4 of module M00001.
(8) D-Fructose 1,6-bisphosphate => D-Fructose 6-phosphate. D-Fructose 1,6-bisphosphate + H2O <=> D-Fructose 6-phosphate + Orthophosphate (R00762, EC 3.1.3.11). Catalysed by fructose-1,6-bisphosphatase I: fbp (Pcar_1027).

## Pyruvate oxidation, pyruvate => acetyl-CoA (module M00307, complete in this genome)
(1) Pyruvate + Thiamin diphosphate => 2-(alpha-Hydroxyethyl)thiamine diphosphate. Reaction R00014. No gene is listed for this step.
(2) 2-(alpha-Hydroxyethyl)thiamine diphosphate + Enzyme N6-(lipoyl)lysine => [Dihydrolipoyllysine-residue acetyltransferase] S-acetyldihydrolipoyllysine + Thiamin diphosphate. Reaction R03270. No gene is listed for this step.
(3) [Dihydrolipoyllysine-residue acetyltransferase] S-acetyldihydrolipoyllysine <=> Acetyl-CoA + Enzyme N6-(dihydrolipoyl)lysine. Acetyl-CoA + Enzyme N6-(dihydrolipoyl)lysine <=> CoA + [Dihydrolipoyllysine-residue acetyltransferase] S-acetyldihydrolipoyllysine (R02569, EC 2.3.1.12). Catalysed by pyruvate dehydrogenase E2 component (dihydrolipoyllysine-residue acetyltransferase): acoC (Pcar_0345).
Alternative to steps 1-3: Pyruvate => Acetyl-CoA. Pyruvate + CoA + NAD+ <=> Acetyl-CoA + CO2 + NADH + H+ (R00209, EC 1.2.1.104). Catalysed by dihydrolipoyl dehydrogenase: lpdA-2 (Pcar_1486), acoL (Pcar_0347); pyruvate dehydrogenase E2 component (dihydrolipoyllysine-residue acetyltransferase): acoC. Alternatively: 2 Reduced ferredoxin + Acetyl-CoA + CO2 + 2 H+ <=> 2 Oxidized ferredoxin + Pyruvate + CoA (R01196, EC 1.2.7.1, 1.2.7.11). Catalysed by pyruvate ferredoxin oxidoreductase alpha subunit: Pcar_1239; pyruvate ferredoxin oxidoreductase beta subunit: Pcar_1240; pyruvate ferredoxin oxidoreductase gamma subunit: Pcar_1238; 2-oxoglutarate/2-oxoacid ferredoxin oxidoreductase subunit alpha: korA (Pcar_1030), vorA (Pcar_1545); 2-oxoglutarate/2-oxoacid ferredoxin oxidoreductase subunit beta: korB (Pcar_1029), vorB (Pcar_1546); pyruvate-ferredoxin/flavodoxin oxidoreductase: por-2 (Pcar_1034), por-1 (Pcar_0377). Alternatively: Pyruvate + CoA + Oxidized flavodoxin <=> Acetyl-CoA + CO2 + Reduced flavodoxin (R10866, EC 1.2.8.1). Catalysed by pyruvate-ferredoxin/flavodoxin oxidoreductase: por-2, por-1.
(4) Enzyme N6-(dihydrolipoyl)lysine <=> Enzyme N6-(lipoyl)lysine. Enzyme N6-(dihydrolipoyl)lysine + NAD+ <=> Enzyme N6-(lipoyl)lysine + NADH + H+ (R07618, EC 1.8.1.4). Catalysed by dihydrolipoyl dehydrogenase: lpdA-2, acoL.

## Further reactions
beta-D-Glucose => beta-D-Glucose 6-phosphate. ATP + beta-D-Glucose <=> ADP + beta-D-Glucose 6-phosphate (R01600, EC 2.7.1.2). Catalysed by glucokinase: Pcar_1507.
alpha-D-Glucose 6-phosphate <=> beta-D-Glucose 6-phosphate (R02739, EC 5.3.1.9). Catalysed by glucose-6-phosphate isomerase: pgi.
alpha-D-Glucose 6-phosphate <=> beta-D-Fructose 6-phosphate (R02740, EC 5.3.1.9). Catalysed by glucose-6-phosphate isomerase: pgi.
D-Fructose 6-phosphate <=> D-Fructose 1,6-bisphosphate. Diphosphate + D-Fructose 6-phosphate <=> Orthophosphate + D-Fructose 1,6-bisphosphate (R00764, EC 2.7.1.90). Catalysed by ATP-dependent phosphofructokinase / diphosphate-dependent phosphofructokinase: pfk-3, pfk-1.
Pyruvate <=> Phosphoenolpyruvate. ATP + Pyruvate + H2O <=> AMP + Phosphoenolpyruvate + Orthophosphate (R00199, EC 2.7.9.2). Catalysed by pyruvate, water dikinase: ppsA-1 (Pcar_2435), Pcar_3011.
Pyruvate <=> Phosphoenolpyruvate. ATP + Pyruvate + Orthophosphate <=> AMP + Phosphoenolpyruvate + Diphosphate (R00206, EC 2.7.9.1). Catalysed by pyruvate, orthophosphate dikinase: ppdK (Pcar_0600).
Acetate => Acetyl-CoA. ATP + Acetate + CoA <=> AMP + Diphosphate + Acetyl-CoA (R00235, EC 6.2.1.1). Catalysed by acetyl-CoA synthetase: Pcar_1242.
Ethanol <=> Acetaldehyde. Ethanol + NAD+ <=> Acetaldehyde + NADH + H+ (R00754, EC 1.1.1.1). Catalysed by alcohol dehydrogenase: Pcar_2506, Pcar_1246; acetaldehyde dehydrogenase / alcohol dehydrogenase: Pcar_2758; alcohol dehydrogenase: Pcar_0255, Pcar_2847, Pcar_0251, Pcar_1594, Pcar_2848.
D-Glucose 1-phosphate <=> alpha-D-Glucose 6-phosphate (R00959, EC 5.4.2.2). Catalysed by phosphoglucomutase: pgm (Pcar_1989).

## Compounds on the reference map, across all species
Pyruvate; Acetyl-CoA; D-Glucose; Acetate; Oxaloacetate; Thiamin diphosphate; Phosphoenolpyruvate; Acetaldehyde; D-Fructose 6-phosphate; D-Glucose 1-phosphate; Glycerone phosphate; D-Glyceraldehyde 3-phosphate; (S)-Lactate; 3-Phospho-D-glycerate; beta-D-Glucose; 3-Phospho-D-glyceroyl phosphate; alpha-D-Glucose; D-Fructose 1,6-bisphosphate; Ethanol; 2-Phospho-D-glycerate; alpha-D-Glucose 6-phosphate; 2,3-Bisphospho-D-glycerate; beta-D-Glucose 6-phosphate; Salicin; 2-(alpha-Hydroxyethyl)thiamine diphosphate; Arbutin; Arbutin 6-phosphate; Salicin 6-phosphate; Enzyme N6-(lipoyl)lysine; Enzyme N6-(dihydrolipoyl)lysine; [Dihydrolipoyllysine-residue acetyltransferase] S-acetyldihydrolipoyllysine

## Modules complete in this genome
Glycolysis, core module involving three-carbon compounds (M00002)
Gluconeogenesis, oxaloacetate => fructose-6P (M00003)
Glycolysis (Embden-Meyerhof pathway), glucose => pyruvate (M00001)
Pyruvate oxidation, pyruvate => acetyl-CoA (M00307)

## Related pathways
Citrate cycle (TCA cycle); Pentose phosphate pathway; Starch and sucrose metabolism; Pyruvate metabolism; Propanoate metabolism
